Threonine and Lysine Metabolism in Caldisalinibacter kiritimatiensis L21 TH D2
Subsystem of EMBL GEMs Caldisalinibacter kiritimatiensis L21 TH D2, a genome-scale metabolic model of Caldisalinibacter kiritimatiensis L21 TH D2. It holds 12 reactions and 11 genes.
The model file names no subsystems; reactions are grouped by the subsystem or pathway that their identifiers have in BiGG, VMH, KEGG or MetaCyc, so a group may be only a fragment of its pathway.

1. Aspartate kinase, EC 2.7.2.4
   L-Aspartate + ATP <-> 4-Phospho-L-aspartate + ADP  (cytosol)
   Genes: WP_006308949.1

2. Aspartate-semialdehyde dehydrogenase, EC 1.2.1.11
   L-Aspartate 4-semialdehyde + NADP+ + Phosphate <-> 4-Phospho-L-aspartate + H+ + NADPH  (cytosol)
   Genes: WP_006310959.1

3. L-allo-threonine dehydrogenase, EC 1.1.1.381
   L-Allo-threonine + NADP+ <-> L-2-Amino-3-oxobutanoate + H+ + NADPH  (cytosol)

4. Homoserine dehydrogenase (NADPH), EC 1.1.1.3
   L-Homoserine + NADP+ <-> L-Aspartate 4-semialdehyde + H+ + NADPH  (cytosol)

5. Dihydrodipicolinate synthase
   L-Aspartate 4-semialdehyde + Pyruvate -> 2,3-Dihydrodipicolinate + H+ + 2 H2O  (cytosol)
   Genes: WP_006310958.1

6. Dihydrodipicolinate reductase (NADPH), EC 1.3.1.26
   2,3-Dihydrodipicolinate + H+ + NADPH -> NADP+ + 2,3,4,5-Tetrahydrodipicolinate  (cytosol)
   Genes: WP_006310957.1

7. Tetrahydrodipicolinate succinylase, EC 2.3.1.117
   H2O + Succinyl-CoA + 2,3,4,5-Tetrahydrodipicolinate -> CoA + N-Succinyl-2-L-amino-6-oxoheptanedioate  (cytosol)
   Genes: WP_006310950.1

8. Succinyldiaminopimelate transaminase, EC 2.6.1.17
   2-Oxoglutarate + N-Succinyl-LL-2,6-diaminoheptanedioate <-> L-Glutamate + N-Succinyl-2-L-amino-6-oxoheptanedioate  (cytosol)

9. Lysine decarboxylase, EC 4.1.1.18
   H+ + L-Lysine -> 1,5-Diaminopentane + CO2  (cytosol)
   Genes: WP_006307032.1

10. Succinyl-diaminopimelate desuccinylase, EC 3.5.1.18
   H2O + N-Succinyl-LL-2,6-diaminoheptanedioate -> LL-2,6-Diaminoheptanedioate + Succinate  (cytosol)
   Genes: WP_006307390.1 or WP_006310997.1

11. Diaminopimelate epimerase, EC 5.1.1.7
   LL-2,6-Diaminoheptanedioate <-> Meso-2,6-Diaminoheptanedioate  (cytosol)
   Genes: WP_006308900.1

12. Threonine synthase, EC 4.2.3.1
   H2O + O-Phospho-L-homoserine -> Phosphate + L-Threonine  (cytosol)
   Genes: WP_006308369.1 or WP_006312388.1